L-tryptophan degradation via kynurenine pathway in Endocarpon pusillum

Class: Amino-acid degradation. Proteins placed by automatic annotation (unreviewed entries).

Sub-pathway: L-kynurenine from L-tryptophan
Step 2 of 2: arylformamidase (EC 3.5.1.9). Genes: GJ744_011061 (A0A8H7AKT3)
  N-formyl-L-kynurenine + H2O = L-kynurenine + formate + H(+) [RHEA:13009]
